Organism: Shinella zoogloeoides. Proteins placed by automatic annotation (unreviewed entries).

Sub-pathway: 5-phospho-alpha-D-ribose 1-diphosphate from D-ribose 5-phosphate (route I)
Step 1 of 1: ribose-phosphate diphosphokinase (EC 2.7.6.1). Genes: prs (GR156_14385, A0A6N8TK69)
  D-ribose 5-phosphate + ATP = 5-phospho-alpha-D-ribose 1-diphosphate + AMP + H(+) [RHEA:15609]

Not placed at a step:
Member: phosphopentomutase (EC 5.4.2.7). Genes: deoB (GR156_16820, A0A6N8THT4)
  2-deoxy-alpha-D-ribose 1-phosphate = 2-deoxy-D-ribose 5-phosphate [RHEA:27658]
  alpha-D-ribose 1-phosphate = D-ribose 5-phosphate [RHEA:18793]

Pathway: 5-phospho-alpha-D-ribose 1-diphosphate biosynthesis (metabolic intermediate biosynthesis) in Shinella zoogloeoides.
